One subsystem of EMBL GEMs Paracoccus aminophilus JCM 7686, a genome-scale metabolic model of Paracoccus aminophilus JCM 7686: 3 reactions and 6 genes.
The model file names no subsystems; reactions are grouped by the subsystem or pathway that their identifiers have in BiGG, VMH, KEGG or MetaCyc, so a group may be only a fragment of its pathway.

1. Acyl-CoA dehydrogenase (butanoyl-CoA), EC 1.3.99.2
   Crotonoyl-CoA + H+ + NADH -> Butanoyl-CoA + NAD+  (cytosol)
   Genes: WP_020951413.1 or WP_020952194.1 or WP_020953157.1

2. Acyl-CoA dehydrogenase (hexanoyl-CoA), EC 1.3.1.44
   H+ + Trans-Hex-2-enoyl-CoA + NADH -> Hexanoyl-CoA (n-C6:0CoA) + NAD+  (cytosol)
   Genes: WP_020953157.1

3. Fatty acid  CoA ligase  tetradecanoate
   ATP + CoA + Tetradecanoate (n-C14:0) -> AMP + Diphosphate + Tetradecanoyl-CoA (n-C14:0CoA)  (cytosol)
   Genes: WP_020948954.1 or WP_020949283.1 or WP_020952861.1

Subsystem: Fatty Acid Degradation